CTP biosynthesis via salvage pathway in Pomacea canaliculata

Class: Pyrimidine metabolism. Proteins placed by automatic annotation (unreviewed entries).

Sub-pathway: CTP from cytidine
Step 1 of 3: uridine/cytidine kinase (EC 2.7.1.48). Genes: C0Q70_18361 (A0A2T7NN05)
  uridine + ATP = UMP + ADP + H(+) [RHEA:16825]
  cytidine + ATP = CMP + ADP + H(+) [RHEA:24674]
